Lysosome - Thrips palmi (melon thrips)
KEGG pathway tpal04142
Organism: Thrips palmi (melon thrips) (Eukaryotes > Animals > Insects > other Insecta)
The steps and any description are KEGG's general ones. This genome's genes are matched to them by orthology.
Class: Cellular Processes > Transport and catabolism

Lysosomes are membrane-delimited organelles in animal cells serving as the cell's main digestive compartment to which all sorts of macromolecules are delivered for degradation. They contain more than 40 hydrolases in an acidic environment (pH of about 5). After synthesis in the ER, lysosomal enzymes are decorated with mannose-6-phosphate residues, which are recognized by mannose-6-phosphate receptors in the trans-Golgi network. They are packaged into clathrin-coated vesicles and are transported to late endosomes. Substances for digestion are acquired by the lysosomes via a series of processes including endocytosis, phagocytosis, and autophagy.

## Genes
  fab1 (117646948): 1-phosphatidylinositol 3-phosphate 5-kinase isoform X1 [K00921; EC 2.7.1.150]
  117640980: lipase 3-like [K01052; EC 3.1.1.13]
  117641210: lipase 3-like [K01052; EC 3.1.1.13]
  117641871: lipase 3-like [K01052; EC 3.1.1.13]
  117642304: lipase 3-like [K01052; EC 3.1.1.13]
  117642306: lipase 1-like isoform X1 [K01052; EC 3.1.1.13]
  117643705: lipase 3-like [K01052; EC 3.1.1.13]
  117644475: lipase 3-like [K01052; EC 3.1.1.13]
  117644691: lipase 3-like [K01052; EC 3.1.1.13]
  117647702: lipase 1-like [K01052; EC 3.1.1.13]
  117650649: lipase 3-like [K01052; EC 3.1.1.13]
  117650650: lipase 3-like [K01052; EC 3.1.1.13]
  117651240: lipase 1-like isoform X1 [K01052; EC 3.1.1.13]
  117651274: lipase 3-like [K01052; EC 3.1.1.13]
  117654232: lipase 3-like isoform X1 [K01052; EC 3.1.1.13]
  117644542: palmitoyl-protein thioesterase 1-like [K01074; EC 3.1.2.22]
  117644967: palmitoyl-protein thioesterase 1-like [K01074; EC 3.1.2.22]
  Ppt2 (117647017): lysosomal thioesterase PPT2 homolog [K01074; EC 3.1.2.22]
  117640167: arylsulfatase B-like [K01135; EC 3.1.6.12]
  117643805: arylsulfatase B [K01135; EC 3.1.6.12]
  117645030: arylsulfatase B-like [K01135; EC 3.1.6.12]
  117650869: arylsulfatase B-like [K01135; EC 3.1.6.12]
  117651510: arylsulfatase B-like [K01135; EC 3.1.6.12]
  Ids (117648666): iduronate 2-sulfatase isoform X1 [K01136; EC 3.1.6.13]
  117651671: N-acetylglucosamine-6-sulfatase-like isoform X1 [K01137; EC 3.1.6.14]
  DNaseII (117642367): deoxyribonuclease-2-alpha [K01158; EC 3.1.22.1]
  117646791: LOW QUALITY PROTEIN: beta-mannosidase-like [K01192; EC 3.2.1.25]
  117651238: beta-mannosidase-like isoform X1 [K01192; EC 3.2.1.25]
  117639278: beta-glucuronidase-like [K01195; EC 3.2.1.31]
  117644461: beta-glucuronidase-like [K01195; EC 3.2.1.31]
  117641770: hyaluronidase-like [K01197; EC 3.2.1.35]
  117644833: lysosomal acid glucosylceramidase-like [K01201; EC 3.2.1.45]
  117645811: lysosomal acid glucosylceramidase-like [K01201; EC 3.2.1.45]
  117647798: lysosomal acid glucosylceramidase-like isoform X1 [K01201; EC 3.2.1.45]
  117644394: alpha-N-acetylgalactosaminidase isoform X1 [K01204; EC 3.2.1.49]
  Naglu (117653243): alpha-N-acetylglucosaminidase isoform X1 [K01205; EC 3.2.1.50]
  Fuca (117651173): alpha-L-fucosidase [K01206; EC 3.2.1.51]
  117641078: alpha-L-iduronidase [K01217; EC 3.2.1.76]
  117649276: dipeptidyl peptidase 1-like [K01275; EC 3.4.14.1]
  117640115: cathepsin B-like [K01363; EC 3.4.22.1]
  117640116: cathepsin B-like [K01363; EC 3.4.22.1]
  117644800: cathepsin B-like [K01363; EC 3.4.22.1]
  117651121: cathepsin B-like [K01363; EC 3.4.22.1]
  117642613: cathepsin L1-like [K01365; EC 3.4.22.15]
  117644877: cathepsin L1-like [K01365; EC 3.4.22.15]
  117645344: cathepsin L1-like [K01365; EC 3.4.22.15]
  117645345: cathepsin L1-like [K01365; EC 3.4.22.15]
  117645408: cathepsin L1-like [K01365; EC 3.4.22.15]
  117645409: cathepsin L1-like [K01365; EC 3.4.22.15]
  117648002: cathepsin L1-like [K01365; EC 3.4.22.15]
  117648308: cathepsin L1-like [K01365; EC 3.4.22.15]
  117652797: cathepsin L-like isoform X1 [K01365; EC 3.4.22.15]
  117651242: ervatamin-B-like [K01368; EC 3.4.22.27]
  117644527: legumain-like [K01369; EC 3.4.22.34]
  117650986: cathepsin O-like [K01374; EC 3.4.22.42]
  117647790: lysosomal aspartic protease-like isoform X1 [K01379; EC 3.4.23.5]
  117652294: lysosomal aspartic protease-like [K01379; EC 3.4.23.5]
  117644395: N(4)-(Beta-N-acetylglucosaminyl)-L-asparaginase- like [K01444; EC 3.5.1.26]
  117644779: N(4)-(Beta-N-acetylglucosaminyl)-L-asparaginase- like [K01444; EC 3.5.1.26]
  Sgsh (117645952): N-sulphoglucosamine sulphohydrolase [K01565; EC 3.10.1.1]
  VhaSFD (117654451): V-type proton ATPase subunit H isoform X1 [K02144]
  117643615: V-type proton ATPase catalytic subunit A [K02145; EC 7.1.2.2]
  VhaAC39-1 (117642538): V-type H+-transporting ATPase subunit d [K02146]
  Vha55 (117642283): V-type proton ATPase subunit B [K02147]
  Vha44 (117648604): V-type proton ATPase subunit C isoform X1 [K02148]
  117653948: LOW QUALITY PROTEIN: V-type proton ATPase subunit D-like [K02149]
  Vha26 (117649045): V-type proton ATPase subunit E [K02150]
  Vha14-1 (117641603): V-type proton ATPase subunit F [K02151]
  Vha13 (117650699): V-type proton ATPase subunit G [K02152]
  117641419: V-type H+-transporting ATPase subunit e [K02153]
  Vha100-2 (117640954): V-type proton ATPase 116 kDa subunit a [K02154]
  117641153: LOW QUALITY PROTEIN: V-type proton ATPase 116 kDa subunit a-like [K02154]
  117646818: V-type proton ATPase 116 kDa subunit a-like isoform X1 [K02154]
  Vha100-1 (117649838): V-type proton ATPase 116 kDa subunit a isoform X1 [K02154]
  117651290: V-type H+-transporting ATPase 21kDa proteolipid subunit [K03661]
  Lamtor3 (117647105): ragulator complex protein LAMTOR3 [K04370]
  Chc (117643174): clathrin heavy chain [K04646]
  117642162: mucolipin 3 [K04994]
  ClC-b (117645688): H(+)/Cl(-) exchange transporter 7 isoform X1 [K05016]
  117642072: ATP-binding cassette sub-family A member 5-like isoform X1 [K05648]
  117639771: phospholipase A2 group XV-like [K06129; EC 3.1.1.5]
  117649161: CD63 antigen-like [K06497]
  117651721: CD63 antigen-like [K06497]
  117651765: uncharacterized protein LOC117651765 [K06497]
  117652033: uncharacterized protein LOC117652033 [K06497]
  117652099: CD63 antigen-like [K06497]
  117654070: leukocyte surface antigen CD53-like [K06497]
  117651750: lysosome-associated membrane glycoprotein 1-like [K06528]
  Lerp (117650491): cation-independent mannose-6-phosphate receptor isoform X1 [K06564]
  Tor (117646869): serine/threonine-protein kinase mTOR [K07203; EC 2.7.11.1]
  raptor (117649274): regulatory-associated protein of mTOR isoform X1 [K07204]
  Rab7 (117653700): ras-related protein Rab-7a [K07897; EC 3.6.5.2]
  Arl8 (117644918): ADP-ribosylation factor-like protein 8B-A [K07955]
  Gnptab (117640951): N-acetylglucosamine-1-phosphotransferase subunits alpha/beta [K08239; EC 2.7.8.17]
  Lst8 (117652067): target of rapamycin complex subunit lst8 [K08266]
  Blos4 (117653882): biogenesis of lysosome-related organelles complex 1 subunit 4 [K08366]
  Syx17 (117640389): syntaxin-17 [K08491]
  Snap29 (117639305): synaptosomal-associated protein 29 [K08509]
  117648356: vesicle-associated membrane protein 721-like [K08515]
  Vamp7 (117653492): vesicle-associated membrane protein 7 [K08515]
  117653351: cation-dependent mannose-6-phosphate receptor-like [K10089]
  Hgsnat (117647234): heparan-alpha-glucosaminide N-acetyltransferase [K10532; EC 2.3.1.78]
  117650597: heparan-alpha-glucosaminide N-acetyltransferase-like [K10532; EC 2.3.1.78]
  AP-2alpha (117645482): AP-2 complex subunit alpha [K11824]
  AP-2mu (117645661): AP-2 complex subunit mu [K11826]
  AP-2sigma (117650296): AP-2 complex subunit sigma [K11827]
  117639172: putative inorganic phosphate cotransporter [K12301]
  117645668: sialin-like [K12301]
  117652279: LOW QUALITY PROTEIN: sialin-like [K12301]
  Cln7 (117649701): major facilitator superfamily domain-containing protein 8 [K12307]
  117641299: beta-galactosidase isoform X1 [K12309; EC 3.2.1.23]
  117649128: lysosomal alpha-mannosidase-like isoform X1 [K12311; EC 3.2.1.24]
  117650592: lysosomal alpha-glucosidase-like [K12316; EC 3.2.1.20]
  117651021: acid ceramidase-like [K12348; EC 3.5.1.23]
  117651756: sphingomyelin phosphodiesterase-like isoform X1 [K12350; EC 3.1.4.12]
  117652302: sphingomyelin phosphodiesterase [K12350; EC 3.1.4.12]
  Hexo1 (117639995): chitooligosaccharidolytic beta-N-acetylglucosaminidase [K12373; EC 3.2.1.52]
  117641338: chitooligosaccharidolytic beta-N-acetylglucosaminidase-like [K12373; EC 3.2.1.52]
  117641840: chitooligosaccharidolytic beta-N-acetylglucosaminidase-like isoform X1 [K12373; EC 3.2.1.52]
  117643024: beta-hexosaminidase subunit alpha-like [K12373; EC 3.2.1.52]
  Sap-r (117643879): prosaposin [K12382]
  117642944: uncharacterized protein LOC117642944 [K12383]
  117645264: NPC intracellular cholesterol transporter 1 homolog 1b-like [K12385]
  Npc1a (117646865): NPC intracellular cholesterol transporter 1 isoform X1 [K12385]
  117649049: protein patched homolog 2-like isoform X1 [K12385]
  117654371: NPC intracellular cholesterol transporter 1 homolog 1b-like [K12385]
  Ctns (117639021): cystinosin homolog isoform X1 [K12386]
  AP-1gamma (117649647): AP-1 complex subunit gamma-1 isoform X1 [K12391]
  AP-1-2beta (117639217): AP-1 complex subunit beta-1 [K12392]
  AP-1mu (117651501): AP-1 complex subunit mu-1 [K12393]
  AP-1sigma (117654205): AP-1 complex subunit sigma-2 isoform X1 [K12394]
  garnet (117653397): AP-3 complex subunit delta-1 [K12396]
  rb (117645315): AP-3 complex subunit beta-2 [K12397]
  carmine (117641450): AP-3 complex subunit mu-1 [K12398]
  117640847: AP-4 complex subunit epsilon-1-like isoform X1 [K12400]
  117651317: AP-4 complex subunit beta-1-like [K12401]
  Gga (117651904): ADP-ribosylation factor-binding protein GGA1 isoform X1 [K12404]
  117643474: NPC intracellular cholesterol transporter 2-like [K13443]
  Npc2b (117644138): NPC intracellular cholesterol transporter 2 homolog a [K13443]
  117644162: NPC intracellular cholesterol transporter 2 homolog a-like [K13443]
  117644163: NPC intracellular cholesterol transporter 2 homolog a-like [K13443]
  117650363: MD-2-related lipid-recognition protein-like [K13443]
  117646650: formylglycine-generating enzyme [K13444; EC 1.8.3.7]
  117638925: proton-coupled amino acid transporter-like protein pathetic isoform X1 [K14209]
  117640367: proton-coupled amino acid transporter-like protein pathetic isoform X1 [K14209]
  117642154: proton-coupled amino acid transporter-like protein pathetic [K14209]
  117643406: proton-coupled amino acid transporter-like protein CG1139 isoform X1 [K14209]
  117646784: proton-coupled amino acid transporter-like protein CG1139 isoform X1 [K14209]
  117651379: proton-coupled amino acid transporter-like protein pathetic isoform X1 [K14209]
  117653025: proton-coupled amino acid transporter-like protein CG1139 [K14209]
  117653151: proton-coupled amino acid transporter-like protein CG1139 [K14209]
  117653440: proton-coupled amino acid transporter-like protein pathetic [K14209]
  117653470: proton-coupled amino acid transporter-like protein CG1139 isoform X1 [K14209]
  117653761: proton-coupled amino acid transporter-like protein CG1139 isoform X1 [K14209]
  path (117653811): proton-coupled amino acid transporter-like protein pathetic isoform X1 [K14209]
  117653817: proton-coupled amino acid transporter-like protein pathetic isoform X1 [K14209]
  117653901: proton-coupled amino acid transporter-like protein CG1139 isoform X1 [K14209]
  117643444: prostatic acid phosphatase-like [K14410; EC 3.1.3.2]
  117647154: testicular acid phosphatase homolog [K14410; EC 3.1.3.2]
  117652841: prostatic acid phosphatase-like isoform X1 [K14410; EC 3.1.3.2]
  117653751: prostatic acid phosphatase-like isoform X1 [K14410; EC 3.1.3.2]
  117654444: venom acid phosphatase Acph-1-like [K14410; EC 3.1.3.2]
  117642770: solute carrier family 15 member 4-like [K14638]
  117640544: sodium-coupled neutral amino acid transporter 9 homolog isoform X1 [K14995]
  Ent1 (117646458): equilibrative nucleoside transporter 1 isoform X1 [K15014]
  Ent2 (117653917): equilibrative nucleoside transporter 2 isoform X1 [K15014]
  RagA-B (117644129): ras-related GTP-binding protein A [K16185]
  RagC-D (117652418): ras-related GTP-binding protein C [K16186]
  Lamtor5 (117653407): ragulator complex protein LAMTOR5 homolog [K16344]
  Blos2 (117643241): biogenesis of lysosome-related organelles complex 1 subunit 2 [K16750]
  117643190: two pore calcium channel protein 1 [K16896]
  Vps26 (117653997): vacuolar protein sorting-associated protein 26B-like isoform X1 [K18466]
  Vps29 (117643155): vacuolar protein sorting-associated protein 29 [K18467]
  Vps35 (117646412): vacuolar protein sorting-associated protein 35 isoform X1 [K18468]
  117647556: spatacsin [K19026]
  Sptz (117643458): uncharacterized protein LOC117643458 isoform X1 [K19027]
  117640364: lipopolysaccharide-induced tumor necrosis factor-alpha factor homolog [K19363]
  117641599: LOW QUALITY PROTEIN: vacuolar protein sorting-associated protein 13-like [K19525]
  117652623: vacuolar protein sorting-associated protein 13A-like [K19525]
  117651554: SNAPIN protein homolog [K20002]
  117651945: SNAPIN protein homolog [K20002]
  117652134: oxysterol-binding protein-related protein 2 isoform X1 [K20174]
  Vps11 (117652017): vacuolar protein sorting-associated protein 11 homolog [K20179]
  Vps16A (117641799): vacuolar protein sorting-associated protein 16 homolog [K20180]
  dor (117645767): vacuolar protein sorting-associated protein 18 homolog [K20181]
  car (117649766): vacuolar protein sorting-associated protein 33A [K20182]
  Vps39 (117643623): vam6/Vps39-like protein [K20183]
  lt (117644332): vacuolar protein sorting-associated protein 41 homolog [K20184]
  Blos1 (117649796): biogenesis of lysosome-related organelles complex 1 subunit 1 [K20185]
  Muted (117652546): biogenesis of lysosome-related organelles complex 1 subunit 5 [K20187]
  117647589: biogenesis of lysosome-related organelles complex 1 subunit 6-like isoform X1 [K20188]
  Dysb (117645731): dysbindin protein homolog isoform X1 [K20189]
  Lamtor1 (117647576): ragulator complex protein LAMTOR1 [K20397]
  Lamtor2 (117646066): ragulator complex protein LAMTOR2 [K20398]
  Lamtor4 (117643683): ragulator complex protein LAMTOR4 homolog [K20399]
  Tti1 (117639947): TELO2-interacting protein 1 homolog isoform X1 [K20403]
  Osbp (117642897): oxysterol-binding protein 1 isoform X1 [K20456]
  117647837: oxysterol-binding protein-related protein 6-like [K20463]
  117638987: kxDL motif-containing protein CG10681 [K20818]
  BORCS5 (117649085): BLOC-1-related complex subunit 5 isoform X1 [K20819]
  BORCS6 (117647004): BLOC-1-related complex subunit 6 isoform X1 [K20820]
  BORCS7 (117648042): BLOC-1-related complex subunit 7 [K20821]
  117645392: BLOC-1-related complex subunit 8 homolog [K20822]
  117645433: BLOC-1-related complex subunit 8 homolog [K20822]
  Mvl (117640646): protein Malvolio isoform X1 [K21398]
  117648074: natural resistance-associated macrophage protein 1-like [K21398]
  FIG4 (117638975): phosphatidylinositol 3,5-bisphosphate 5-phosphatase [K22913; EC 3.1.3.-]
  prd1 (117642578): uncharacterized protein LOC117642578 [K23282]
  Plekhm1 (117651612): RUN and FYVE domain-containing protein 2 isoform X1 [K23282]
  117643723: osteopetrosis-associated transmembrane protein 1 [K23863]
  Rbcn-3A (117644263): dmX-like protein 2 isoform X1 [K24155]
  rogdi (117644825): protein rogdi [K24628]
  Rbcn-3B (117646670): WD repeat-containing protein 7 [K24738]
  mtd (117640294): oxidation resistance protein 1 isoform X1 [K25442]
  anchor (117654194): integral membrane protein GPR155 [K28455]
